7-cyano-7-deazaguanine biosynthesis in Flavobacterium salmonis

Class: Purine metabolism. Proteins placed by automatic annotation (unreviewed entries).

Member: 6-carboxytetrahydropterin synthase (EC 4.1.2.50). Genes: FLAT13_00237 (A0A6V6YN61), FLAT13_01678 (A0A6V6YVH1), FLAT13_04375 (A0A6V6Z9F9)
  7,8-dihydroneopterin 3'-triphosphate + H2O = 6-carboxy-5,6,7,8-tetrahydropterin + triphosphate + acetaldehyde + 2 H(+) [RHEA:27966]
Member: 7-carboxy-7-deazaguanine synthase (EC 4.3.99.3). Genes: queE (FLAT13_01784, A0A6V6YWB5)
  6-carboxy-5,6,7,8-tetrahydropterin + H(+) = 7-carboxy-7-carbaguanine + NH4(+) [RHEA:27974]
